# Pyrimidine metabolism - Xenorhabdus bovienii CS03
KEGG pathway xbv00240
Organism: Xenorhabdus bovienii CS03 (Prokaryotes > Bacteria > Enterobacteria > Xenorhabdus)
Genes are placed on KEGG's reference pathway by orthology. The organism may not use every step.
Class: Metabolism > Nucleotide metabolism

## De novo pyrimidine biosynthesis, glutamine (+ PRPP) => UMP (module M00051, complete in this genome)
Step 1: L-Glutamine => Carbamoyl phosphate. 2 ATP + L-Glutamine + HCO3- + H2O <=> 2 ADP + Orthophosphate + L-Glutamate + Carbamoyl phosphate (R00575, EC 6.3.5.5). Catalysed by carbamoyl-phosphate synthase large subunit: carB (XBW1_1042); carbamoyl-phosphate synthase small subunit: carA (XBW1_1043).
Step 2: Carbamoyl phosphate => N-Carbamoyl-L-aspartate. Carbamoyl phosphate + L-Aspartate <=> Orthophosphate + N-Carbamoyl-L-aspartate (R01397, EC 2.1.3.2). Catalysed by aspartate carbamoyltransferase catalytic subunit: pyrB (XBW1_4378); aspartate carbamoyltransferase regulatory subunit: pyrI (XBW1_4384).
Step 3: N-Carbamoyl-L-aspartate <=> (S)-Dihydroorotate. (S)-Dihydroorotate + H2O <=> N-Carbamoyl-L-aspartate (R01993, EC 3.5.2.3). Catalysed by dihydroorotase: XBW1_0137, pyrC (XBW1_2683).
Step 4: (S)-Dihydroorotate <=> Orotate. (S)-Dihydroorotate + Quinone <=> Orotate + Hydroquinone (R01868, EC 1.3.5.2). Catalysed by dihydroorotate dehydrogenase: pyrD (XBW1_3278).
Step 5: Orotate + 5-Phospho-alpha-D-ribose 1-diphosphate <=> Orotidine 5'-phosphate. Orotidine 5'-phosphate + Diphosphate <=> Orotate + 5-Phospho-alpha-D-ribose 1-diphosphate (R01870, EC 2.4.2.10). Catalysed by orotate phosphoribosyltransferase: pyrE (XBW1_4711).
Step 6: Orotidine 5'-phosphate => UMP. Orotidine 5'-phosphate <=> UMP + CO2 (R00965, EC 4.1.1.23). Catalysed by orotidine-5'-phosphate decarboxylase: pyrF (XBW1_2038).

## Pyrimidine deoxyribonucleotide biosynthesis, UDP => dTTP (module M00938, complete in this genome)
Step 1: UDP => dUDP. dUDP + Thioredoxin disulfide + H2O <=> Thioredoxin + UDP (R02018, EC 1.17.4.1). Catalysed by ribonucleoside-diphosphate reductase alpha chain: nrdA (XBW1_2761); ribonucleoside-diphosphate reductase beta chain: nrdB (XBW1_2759).
Step 2: dUDP <=> dUTP. ATP + dUDP <=> ADP + dUTP (R02331, EC 2.7.4.6). Catalysed by nucleoside-diphosphate kinase: ndk (XBW1_1790).
Step 3: dUTP => dUMP. dUTP + H2O <=> dUMP + Diphosphate (R02100, EC 3.6.1.23). Catalysed by dUTP diphosphatase: dut (XBW1_4709).
Step 4: dUMP => dTMP. dUMP + 5,10-Methylenetetrahydrofolate <=> Dihydrofolate + dTMP (R02101, EC 2.1.1.45). Catalysed by thymidylate synthase: thyA (XBW1_4214).
Step 5: dTMP => dTDP. ATP + dTMP <=> ADP + dTDP (R02094, EC 2.7.4.9). Catalysed by dTMP kinase: tmk (XBW1_2484).
Step 6: dTDP <=> dTTP. ATP + dTDP <=> ADP + dTTP (R02093, EC 2.7.4.6). Catalysed by nucleoside-diphosphate kinase: ndk.

## Pyrimidine ribonucleotide biosynthesis, UMP => UDP/UTP,CDP/CTP (module M00052, complete in this genome)
Step 1: UMP <=> UDP. ATP + UMP <=> ADP + UDP (R00158, EC 2.7.4.22). Catalysed by uridylate kinase: pyrH (XBW1_4170).
Step 2: UDP <=> UTP. ATP + UDP <=> ADP + UTP (R00156, EC 2.7.4.6). Catalysed by nucleoside-diphosphate kinase: ndk.
Step 3: UTP => CTP. ATP + UTP + Ammonia <=> ADP + Orthophosphate + CTP (R00571, EC 6.3.4.2). Catalysed by CTP synthase: pyrG (XBW1_3957). Alternatively: ATP + UTP + L-Glutamine + H2O <=> ADP + Orthophosphate + CTP + L-Glutamate (R00573, EC 6.3.4.2). Catalysed by CTP synthase: pyrG.
Step 4: CTP <=> CDP. ATP + CDP <=> ADP + CTP (R00570, EC 2.7.4.6). Catalysed by nucleoside-diphosphate kinase: ndk.

## Deoxyribonucleotide biosynthesis, ADP/GDP/CDP/UDP => dATP/dGTP/dCTP/dUTP (module M00053, complete in this genome)
Step 1: ADP => dADP. dADP + Thioredoxin disulfide + H2O <=> Thioredoxin + ADP (R02017, EC 1.17.4.1). Catalysed by ribonucleoside-diphosphate reductase alpha chain: nrdA; ribonucleoside-diphosphate reductase beta chain: nrdB.
Step 2: dADP => dATP. ATP + dADP <=> ADP + dATP (R01137, EC 2.7.4.6). Catalysed by nucleoside-diphosphate kinase: ndk.
Step 3: New starting compound: GDP => dGDP. dGDP + Thioredoxin disulfide + H2O <=> GDP + Thioredoxin (R02019, EC 1.17.4.1). Catalysed by ribonucleoside-diphosphate reductase alpha chain: nrdA; ribonucleoside-diphosphate reductase beta chain: nrdB.
Step 4: dGDP => dGTP. ATP + dGDP <=> ADP + dGTP (R01857, EC 2.7.4.6). Catalysed by nucleoside-diphosphate kinase: ndk.
Step 5: New starting compound: CDP => dCDP. dCDP + Thioredoxin disulfide + H2O <=> Thioredoxin + CDP (R02024, EC 1.17.4.1). Catalysed by ribonucleoside-diphosphate reductase alpha chain: nrdA; ribonucleoside-diphosphate reductase beta chain: nrdB.
Step 6: dCDP <=> dCTP. ATP + dCDP <=> ADP + dCTP (R02326, EC 2.7.4.6). Catalysed by nucleoside-diphosphate kinase: ndk.
Step 7: New starting compound: UDP => dUDP. Reaction R02018 (nrdA, nrdB), as in step 1 of module M00938.
Step 8: dUDP <=> dUTP. Reaction R02331 (ndk), as in step 2 of module M00938.

## Further reactions
Uracil => (Z)-3-Ureidoacrylate peracid. Uracil + Reduced FMN + Oxygen <=> (Z)-3-Ureidoacrylate peracid + FMN (R09936, EC 1.14.99.46). Catalysed by pyrimidine oxygenase: XBW1_0887.
3-Oxopropanoate => 3-Hydroxypropanoate. 3-Hydroxypropanoate + NADP+ <=> 3-Oxopropanoate + NADPH + H+ (R09289, EC 1.1.1.-). Catalysed by 3-hydroxy acid dehydrogenase / malonic semialdehyde reductase: ydfG (XBW1_2076).
Uracil => UMP. UMP + Diphosphate <=> Uracil + 5-Phospho-alpha-D-ribose 1-diphosphate (R00966, EC 2.4.2.9). Catalysed by uracil phosphoribosyltransferase: upp (XBW1_2402).
UMP => Uridine. UMP + H2O <=> Uridine + Orthophosphate (R00963, EC 3.1.3.5). Catalysed by 5'-nucleotidase: XBW1_0999; 5'/3'-nucleotidase: surE (XBW1_4040); 5'-nucleotidase / UDP-sugar diphosphatase: ushA (XBW1_0901).
Uridine => UMP. ATP + Uridine <=> ADP + UMP (R00964, EC 2.7.1.48). Catalysed by uridine kinase: udk (XBW1_3391).
Uracil <=> Pseudouridine 5'-phosphate. Uracil + D-Ribose 5-phosphate <=> Pseudouridine 5'-phosphate + H2O (R01055, EC 4.2.1.70). Catalysed by pseudouridylate synthase: psuG (XBW1_2290).
UMP => Uracil. UMP + H2O <=> Uracil + D-Ribose 5-phosphate (R12955, EC 3.2.2.10). Catalysed by pyrimidine/purine-5'-nucleotide nucleosidase: ygdH (XBW1_4188).
Uridine => UMP. UTP + Uridine <=> UDP + UMP (R00967). Catalysed by uridine kinase: udk.
Uridine => UMP. GTP + Uridine <=> GDP + UMP (R00968, EC 2.7.1.48). Catalysed by uridine kinase: udk.
Uridine => UMP. ITP + Uridine <=> IDP + UMP (R00970). Catalysed by uridine kinase: udk.
Uridine => Uracil. Uridine + H2O <=> Uracil + D-Ribose (R01080, EC 3.2.2.3). Catalysed by inosine/uridine nucleosidase: IUNH (XBW1_1138).
Uridine <=> Uracil. Uridine + Orthophosphate <=> Uracil + alpha-D-Ribose 1-phosphate (R01876, EC 2.4.2.3). Catalysed by uridine phosphorylase: udp (XBW1_4081).
Uridine => UMP. dGTP + Uridine <=> dGDP + UMP (R01880). Catalysed by uridine kinase: udk.
Uridine => UMP. dTTP + Uridine <=> dTDP + UMP (R02097). Catalysed by uridine kinase: udk.
Uridine => UMP. dCTP + Uridine <=> dCDP + UMP (R02327). Catalysed by uridine kinase: udk.
Uridine => UMP. dUTP + Uridine <=> dUDP + UMP (R02332). Catalysed by uridine kinase: udk.
dUMP => dUDP. ATP + dUMP <=> ADP + dUDP (R02098, EC 2.7.4.9). Catalysed by dTMP kinase: tmk.
dUMP => Deoxyuridine. dUMP + H2O <=> Deoxyuridine + Orthophosphate (R02102, EC 3.1.3.5, 3.1.3.89). Catalysed by 5'-nucleotidase: XBW1_0999; 5'/3'-nucleotidase: surE; 5'-deoxynucleotidase: XBW1_3154; 5'-nucleotidase / UDP-sugar diphosphatase: ushA.
Deoxyuridine => dUMP. ATP + Deoxyuridine <=> ADP + dUMP (R02099, EC 2.7.1.21). Catalysed by thymidine kinase: tdk (XBW1_2224).
Deoxyuridine <=> Uracil. Deoxyuridine + Orthophosphate <=> Uracil + 2-Deoxy-D-ribose 1-phosphate (R02484, EC 2.4.2.3, 2.4.2.4). Catalysed by uridine phosphorylase: udp; thymidine phosphorylase: deoA (XBW1_1123).
dTMP => Thymidine. dTMP + H2O <=> Thymidine + Orthophosphate (R01569, EC 3.1.3.5, 3.1.3.89). Catalysed by 5'-nucleotidase: XBW1_0999; 5'/3'-nucleotidase: surE; 5'-deoxynucleotidase: XBW1_3154; 5'-nucleotidase / UDP-sugar diphosphatase: ushA.
Thymidine => dTMP. ATP + Thymidine <=> ADP + dTMP (R01567, EC 2.7.1.21). Catalysed by thymidine kinase: tdk.
dTMP => Thymine. dTMP + H2O <=> Thymine + 2-Deoxy-D-ribose 1-phosphate (R12956, EC 3.2.2.10). Catalysed by pyrimidine/purine-5'-nucleotide nucleosidase: ygdH.
Thymidine <=> Thymine + 2-Deoxy-D-ribose 1-phosphate. Thymidine + Orthophosphate <=> Thymine + 2-Deoxy-D-ribose 1-phosphate (R01570, EC 2.4.2.4). Catalysed by thymidine phosphorylase: deoA.
dTTP => dTMP. dTTP + H2O <=> dTMP + Diphosphate (R11323, EC 3.6.1.9, 3.6.1.-). Catalysed by nucleoside triphosphate diphosphatase: mazG (XBW1_3958); nucleoside triphosphate pyrophosphatase: XBW1_0539.
UTP => UMP. UTP + H2O <=> UMP + Diphosphate (R00662, EC 3.6.1.9, 3.6.1.-). Catalysed by nucleoside triphosphate diphosphatase: mazG; nucleoside triphosphate pyrophosphatase: XBW1_0539.
CTP => CMP. CTP + H2O <=> CMP + Diphosphate (R00515, EC 3.6.1.9, 3.6.1.-). Catalysed by nucleoside triphosphate diphosphatase: mazG; nucleoside triphosphate pyrophosphatase: XBW1_0539.
CMP => Cytosine. CMP + H2O <=> Cytosine + D-Ribose 5-phosphate (R00510, EC 3.2.2.10). Catalysed by pyrimidine/purine-5'-nucleotide nucleosidase: ygdH.
Cytidine => CMP. ATP + Cytidine <=> ADP + CMP (R00513, EC 2.7.1.48). Catalysed by uridine kinase: udk.
CMP => Cytidine. CMP + H2O <=> Cytidine + Orthophosphate (R00511, EC 3.1.3.5). Catalysed by 5'-nucleotidase: XBW1_0999; 5'/3'-nucleotidase: surE; 5'-nucleotidase / UDP-sugar diphosphatase: ushA.
Cytidine => CMP. UTP + Cytidine <=> UDP + CMP (R00516). Catalysed by uridine kinase: udk.
CMP <=> CDP. ATP + CMP <=> ADP + CDP (R00512, EC 2.7.4.25). Catalysed by CMP/dCMP kinase: cmk (XBW1_3324).
dCMP => Deoxycytidine. dCMP + H2O <=> Deoxycytidine + Orthophosphate (R01664, EC 3.1.3.5, 3.1.3.89). Catalysed by 5'-nucleotidase: XBW1_0999; 5'/3'-nucleotidase: surE; 5'-deoxynucleotidase: XBW1_3154; 5'-nucleotidase / UDP-sugar diphosphatase: ushA.
dCMP <=> dCDP. ATP + dCMP <=> ADP + dCDP (R01665, EC 2.7.4.25). Catalysed by CMP/dCMP kinase: cmk.
2'-Deoxy-5-hydroxymethylcytidine-5'-diphosphate => 2'-Deoxy-5-hydroxymethylcytidine-5'-triphosphate. 2'-Deoxy-5-hydroxymethylcytidine-5'-diphosphate + ATP <=> 2'-Deoxy-5-hydroxymethylcytidine-5'-triphosphate + ADP (R00139, EC 2.7.4.6). Catalysed by nucleoside-diphosphate kinase: ndk.
Deoxycytidine => Deoxyuridine. Deoxycytidine + H2O <=> Deoxyuridine + Ammonia (R02485, EC 3.5.4.5). Catalysed by cytidine deaminase: cdd (XBW1_3397).
dCTP => dUTP. dCTP + H2O <=> dUTP + Ammonia (R02325, EC 3.5.4.13). Catalysed by dCTP deaminase: dcd (XBW1_3390).
Cytidine => CMP. GTP + Cytidine <=> GDP + CMP (R00517, EC 2.7.1.48). Catalysed by uridine kinase: udk.
Cytidine => CMP. dATP + Cytidine <=> dADP + CMP (R01548). Catalysed by uridine kinase: udk.
Cytidine => Uridine. Cytidine + H2O <=> Uridine + Ammonia (R01878, EC 3.5.4.5). Catalysed by cytidine deaminase: cdd.
Cytidine => CMP. dGTP + Cytidine <=> dGDP + CMP (R02091). Catalysed by uridine kinase: udk.
Cytidine => CMP. dCTP + Cytidine <=> dCDP + CMP (R02371). Catalysed by uridine kinase: udk.
Cytidine => CMP. dUTP + Cytidine <=> dUDP + CMP (R02372). Catalysed by uridine kinase: udk.
Pseudouridine => Pseudouridine 5'-phosphate. ATP + Pseudouridine <=> ADP + Pseudouridine 5'-phosphate (R03315, EC 2.7.1.83). Catalysed by pseudouridine kinase: yeiI (XBW1_2291), psuK (XBW1_4349).
2',3'-Cyclic UMP => 3'-UMP. 2',3'-Cyclic UMP + H2O <=> 3'-UMP (R03538, EC 3.1.4.16). Catalysed by 2',3'-cyclic-nucleotide 2'-phosphodiesterase / 3'-nucleotidase: cpdB (XBW1_1000).
3'-UMP => Uridine. 3'-UMP + H2O <=> Uridine + Orthophosphate (R01877, EC 3.1.3.6). Catalysed by 2',3'-cyclic-nucleotide 2'-phosphodiesterase / 3'-nucleotidase: cpdB; 5'/3'-nucleotidase: surE.
2',3'-Cyclic CMP => 3'-CMP. 2',3'-Cyclic CMP + H2O <=> 3'-CMP (R03929, EC 3.1.4.16). Catalysed by 2',3'-cyclic-nucleotide 2'-phosphodiesterase / 3'-nucleotidase: cpdB.
3'-CMP => Cytidine. 3'-CMP + H2O <=> Cytidine + Orthophosphate (R02370, EC 3.1.3.6). Catalysed by 2',3'-cyclic-nucleotide 2'-phosphodiesterase / 3'-nucleotidase: cpdB; 5'/3'-nucleotidase: surE.

## Compounds on the reference map, across all species
UDP; DNA; RNA; CMP; CTP; L-Glutamine; UTP; Urea; beta-Alanine; UMP; Uracil; CDP; 5-Phospho-alpha-D-ribose 1-diphosphate; Carbamoyl phosphate; Thymine; Thymidine; 3-Oxopropanoate; dCMP; Orotate; Uridine; (S)-Dihydroorotate; dTDP; dTMP; dUMP; Cytosine; Malonate; 5,6-Dihydrouracil; N-Carbamoyl-L-aspartate; dCTP; dTTP; dUTP; Cytidine; Deoxyuridine; 2-Deoxy-D-ribose 1-phosphate; dCDP; Barbiturate; Deoxycytidine; 3',5'-Cyclic CMP; 3-Hydroxypropanoate; Orotidine 5'-phosphate; Pseudouridine 5'-phosphate; (R)-3-Amino-2-methylpropanoate; dUDP; 3'-UMP; Carbamate; Pseudouridine; Methylmalonate; 2',3'-Cyclic CMP; 2',3'-Cyclic UMP; 5-Methylcytosine; 3-Ureidopropionate; 5-Hydroxymethyldeoxycytidylate; 5-Methylbarbiturate; 3'-CMP; P1,P4-Bis(5'-uridyl) tetraphosphate; 2'-Deoxy-5-hydroxymethylcytidine-5'-diphosphate; 2'-Deoxy-5-hydroxymethylcytidine-5'-triphosphate; 3-Oxo-3-ureidopropanoate; (Z)-3-Ureidoacrylate peracid; (Z)-3-Peroxyaminoacrylate; Aminoacrylate; Ureidoacrylate; 3-Oxo-3-ureidoisobutyrate; (R)-5,6-Dihydrothymine; (R)-3-Ureidoisobutyrate; 3',5'-Cyclic UMP

## Modules complete in this genome
De novo pyrimidine biosynthesis, glutamine (+ PRPP) => UMP (M00051)
Pyrimidine ribonucleotide biosynthesis, UMP => UDP/UTP,CDP/CTP (M00052)
Deoxyribonucleotide biosynthesis, ADP/GDP/CDP/UDP => dATP/dGTP/dCTP/dUTP (M00053)
Pyrimidine deoxyribonucleotide biosynthesis, UDP => dTTP (M00938)

## Related pathways
Pentose phosphate pathway; Arginine biosynthesis; Alanine, aspartate and glutamate metabolism; Valine, leucine and isoleucine degradation; beta-Alanine metabolism
